superpathway of plastoquinol biosynthesis

Organism: Capsicum annuum
Source: CannuumCyc enzyme list, placed on PMN pathways by enzyme name (computationally predicted pathway/genome database)

Reaction steps:
[4-hydroxyphenylpyruvate biosynthesis]
1. L-tyrosine + 2-oxoglutarate <=> 3-(4-hydroxyphenyl)pyruvate + L-glutamate (EC 2.6.1.1, 2.6.1.57, 2.6.1.5, 2.6.1.27; TYROSINE-AMINOTRANSFERASE-RXN)
   enzyme: tyrosine aminotransferase, encoded by CA10g01500, CA10g02940, CA12g15660, CA12g18900, CA04g23750, CA00g64440, CA01g30770, CA00g92630, CA03g34590, CA06g10440, CA07g14230, CA07g14240, CA07g14280, CA07g14290
[nonaprenyl diphosphate biosynthesis I]
2. geranyl diphosphate + 7 3-methylbut-3-en-1-yl diphosphate => all-trans-nonaprenyl diphosphate + 7 diphosphate (EC 2.5.1.84; TRANS-OCTAPRENYLTRANSTRANSFERASE-RXN)
   enzyme: solanesyl diphosphate synthase, encoded by CA04g20900, CA07g16510
[plastoquinol-9 biosynthesis I]
3. 3-(4-hydroxyphenyl)pyruvate + dioxygen => CO2 + homogentisate (EC 1.13.11.27; 4-HYDROXYPHENYLPYRUVATE-DIOXYGENASE-RXN)
   enzyme: 4-hydroxyphenylpyruvate dioxygenase, encoded by CA05g10430, CA05g10440
4. all-trans-nonaprenyl diphosphate + homogentisate + H+ => 2-methyl-6-all-trans-nonaprenyl-1,4-benzoquinol + CO2 + diphosphate (EC 2.5.1.117; RXN-2761)
   enzyme: homogentisate solanyltransferase, encoded by CA05g04030
5. S-adenosyl-L-methionine + 2-methyl-6-all-trans-nonaprenyl-1,4-benzoquinol => plastoquinol-9 + S-adenosyl-L-homocysteine + H+ (EC 2.1.1.295; RXN-2762)
   enzyme: 2-methyl-6-solanyl-1,4-benzoquinone methyltransferase, encoded by CA04g00270, CA03g09680, CA04g08230

Genes (22): CA10g01500, CA10g02940, CA12g15660, CA12g18900, CA04g23750, CA00g64440, CA01g30770, CA00g92630, CA03g34590, CA06g10440, CA07g14230, CA07g14240, CA07g14280, CA07g14290, CA04g20900, CA07g16510, CA05g10430, CA05g10440, CA05g04030, CA04g00270, CA03g09680, CA04g08230

Identifier: PWY-5864
Synonyms: superpathway of plastoquinone biosynthesis
Pathway class: Plastoquinol Biosynthesis
Sub-pathways: 4-hydroxyphenylpyruvate biosynthesis; nonaprenyl diphosphate biosynthesis I; plastoquinol-9 biosynthesis I
Linked pathways: L-tyrosine -> L-tyrosine Biosynthesis; geranyl diphosphate -> geranyl diphosphate biosynthesis; (2E,6E)-farnesyl diphosphate -> trans, trans-farnesyl diphosphate biosynthesis; chorismate -> chorismate biosynthesis I
Evidence in the reference record: computational

Summary (from the reference record of this pathway):
Plastoquinone, like ubiquinone, is a benzoquinone electron carrier. Plastoquinone is a member of the photosynthetic electron transport chain and is also a cofactor involved in the desaturation of phytoene in the synthesis of carotenoid, a photosynthetic pigment. It is found in higher plants, cyanobacteria and red, brown and green algae. Plastoquinone was isolated originally in in 1946 from alfalfa, but wasn't identified at the time. It was rediscovered in 1959 and its structure described in the same year (see [PMID 7022156]). The committed step in plastoquinone biosynthesis is condensation of homogentisate (providing the aromatic head) and solanesyl pyrophosphate (providing the hydrophobic prenyl tail). An analogous reaction is found in the pathway for vitamin E biosynthesis. There is some indication that the pathway for plastoquinone biosynthesis in cyanobacteria may be different than that of plants. Inactivation of the cyanobacterial 4-hydroxyphenylpyruvate dioxygenase, which catalyzes the conversion of p-hydroxyphenylpyruvate to homogentisate, while abolishing tocopherol biosynthesis, had no effect on the synthesis of plastoquinone [PMID 12123828]. This finding suggests that plastoquinone may be synthesized in cyanobacteria by a different pathway. However, such an alternative pathway has not been described.
